Methionine Metabolism in Auricoccus indicus S31
Subsystem of EMBL GEMs Auricoccus indicus S31, a genome-scale metabolic model of Auricoccus indicus S31. It holds 16 reactions and 8 genes.
The model file names no subsystems; reactions are grouped by the subsystem or pathway that their identifiers have in BiGG, VMH, KEGG or MetaCyc, so a group may be only a fragment of its pathway.

reaction | equation | compartment | EC | gene rule | PMID
HSST: Homoserine O-succinyltransferase | L-Homoserine + Succinyl-CoA -> CoA + O-Succinyl-L-homoserine | cytosol | 2.3.1.46 | - | -
SHSL4r: O succinylhomoserine lyase  elimination   reversible | H2O + O-Succinyl-L-homoserine -> 2-Oxobutanoate + H+ + Ammonium + Succinate | cytosol | 4.2.99.9 | WP_077140892.1 | -
AHCi: Adenosylhomocysteinase | S-Adenosyl-L-homocysteine + H2O <-> Adenosine + L-Homocysteine | cytosol | 3.3.1.1 | - | -
CYSTS: Cystathionine beta synthase | L-Homocysteine + L-Serine -> L-Cystathionine + H2O | cytosol | 4.2.1.22 | WP_083705905.1 | -
CYSTL: Cystathionine b-lyase | L-Cystathionine + H2O -> L-Homocysteine + Ammonium + Pyruvate | cytosol | 4.4.1.8 | WP_083705878.1 | -
METS: Methionine synthase | 5-Methyltetrahydrofolate + L-Homocysteine -> H+ + L-Methionine + 5,6,7,8-Tetrahydrofolate | cytosol | 2.1.1.13 | WP_077139702.1 | -
METAT: Methionine adenosyltransferase | ATP + H2O + L-Methionine -> S-Adenosyl-L-methionine + Phosphate + Diphosphate | cytosol | 2.5.1.6 | WP_077140614.1 | -
CYTOM: Cytosine 5 methyltransferase | S-Adenosyl-L-methionine + Cytosine <-> S-Adenosyl-L-homocysteine + H+ + 5-Methylcytosine | cytosol | 2.1.1.37 | - | -
AHCYSNS: S-adenosylhomocysteine nucleosidase | S-Adenosyl-L-homocysteine + H2O -> Adenine + S-Ribosyl-L-homocysteine | cytosol | 3.2.2.9 | WP_077140108.1 | -
RHCCE: S-ribosylhomocysteine cleavage enzyme | S-Ribosyl-L-homocysteine -> 4,5-dihydroxy-2,3-pentanedione + L-Homocysteine | cytosol | 4.4.1.21 | WP_077140891.1 | -
DHPTDCs2: 4,5-dihydroxy-2,3-pentanedione cyclization (spontaneous) | 4,5-dihydroxy-2,3-pentanedione -> (2R,4S)-2-methyl-2,4-dihydroxydihydrofuran-3-one | cytosol | - | none (spontaneous) | -
MTHTHFSs: (2R,4S)-2-methyl-2,3,3,4-tetrahydroxytetrahydrofuran synthesis (spontaneous) | H2O + (2R,4S)-2-methyl-2,4-dihydroxydihydrofuran-3-one -> (2R,4S)-2-methyl-2,3,3,4-tetrahydroxytetrahydrofuran | cytosol | - | none (spontaneous) | -
METOX1s: Methionine oxidation (spontaneous) | Hydrogen peroxide + L-Methionine -> H2O + L-Methionine Sulfoxide | cytosol | - | none (spontaneous) | -
METSOXR1: L-methionine-S-oxide reductase | L-Methionine Sulfoxide + Reduced thioredoxin -> H2O + L-Methionine + Oxidized thioredoxin | cytosol | 1.8.4.14 | WP_077139712.1 | -
METOX2s: Methionine oxidation 2 (spontaneous) | Hydrogen peroxide + L-Methionine -> H2O + L-methionine-R-sulfoxide | cytosol | - | none (spontaneous) | -
METSOXR2: L-methionine-R-sulfoxide reductase | L-methionine-R-sulfoxide + Reduced thioredoxin -> H2O + L-Methionine + Oxidized thioredoxin | cytosol | 1.8.4.14 | WP_077139712.1 | -